# A6KK51
Organism: Rattus norvegicus (translated from human by orthology)
Identifier: A6KK51

Regulation collected from pathway and interaction resources:
A0A0G2JSI8 regulates transcription of A6KK51 [HTRIdb; PMID 20610535]
A6HC66 regulates transcription of A6KK51 [HTRIdb; PMID 19828020]
Foxp3 regulates transcription of A6KK51 [HTRIdb; PMID 20554955]
Binding partners, no direction known: Cdk5 [HINT, HuRI, IntAct; PMID 25852190, 33961781, 32296183]